DUMP biosynthesis in Posidoniimonas polymericola

Class: Pyrimidine metabolism. Proteins placed by automatic annotation (unreviewed entries).

Sub-pathway: dUMP from dCTP
Step 1 of 1: dCTP deaminase (dUMP-forming) (EC 3.5.4.30). Genes: dcd (Pla123a_42190, A0A5C5XZE8)
  dCTP + 2 H2O = dUMP + NH4(+) + diphosphate [RHEA:19205]
